EMBL GEMs Rhodococcus jostii RHA1: Tyrosine metabolism
Organism: Rhodococcus jostii RHA1
7 reactions and 8 genes.
The model file names no subsystems; reactions are grouped by the subsystem or pathway that their identifiers have in BiGG, VMH, KEGG or MetaCyc, so a group may be only a fragment of its pathway.

- 3-(4-Hydroxyphenyl)pyruvate + O2 -> CO2 + Homogentisate in the cytosol. 4 Hydroxyphenylpyruvateoxygen oxidoreductase (EC 1.13.11.27), encoded by WP_011595833.1 or WP_011597319.1.
- O2 + Homogentisate -> H+ + 4 Maleylacetoacetate in the cytosol. Homogentisateoxygen 1 2 oxidoreductase  decyclizing (EC 1.13.11.5), encoded by WP_009474979.1.
- 4 Maleylacetoacetate -> 4 Fumarylacetoacetate in the cytosol. Maleylacetoacetate isomerase (EC 5.2.1.2), no gene assigned.
- H2O + 4 Fumarylacetoacetate -> Acetoacetate + Fumarate + H+ in the cytosol. Fumarylacetoacetase (EC 3.7.1.2), encoded by WP_011595084.1 or WP_011596028.1.
- 5-Carboxymethyl-2-hydroxymuconate -> 5-Carboxy-2-oxohept-3-enedioate in the cytosol. 5 carboxymethyl 2 hydroxymuconate delta isomerase (EC 5.3.3.10), no gene assigned.
- 2-Hydroxyhepta-2-4-dienedioate <-> 2-Oxohept-3-ene-1,7-dioate in the cytosol. 2-hydroxyhepta-2,4-diene-1,7-dioate isomerase, encoded by WP_011593797.1 or WP_011596745.1.
- H2O + 2-Oxohept-3-ene-1,7-dioate -> 2,4-Dihydroxyhept-2-enedioate in the cytosol. 2-oxo-hept-3-ene-1,7-dioate hydratase (EC 4.2.1.-), encoded by WP_011599999.1.

Genes: WP_011595833.1, WP_011597319.1, WP_011595084.1, WP_011596028.1, WP_009474979.1, WP_011593797.1, WP_011596745.1, WP_011599999.1